Pathway: Carbon fixation pathways in prokaryotes - Paracoccus tegillarcae
KEGG pathway paro00720
Organism: Paracoccus tegillarcae (Prokaryotes > Bacteria > Alphaproteobacteria > Paracoccus)
Projected from a reference pathway through KEGG orthologs, so not all of it need apply to this organism.
Class: Metabolism > Energy metabolism

Reductive citrate cycle (Arnon-Buchanan cycle) (module M00173, partly present):
(1) Acetyl-CoA => Pyruvate. Reaction R01196 or R10866. No gene is listed for this step.
(2) Pyruvate => Phosphoenolpyruvate. ATP + Pyruvate + Orthophosphate <=> AMP + Phosphoenolpyruvate + Diphosphate (R00206, EC 2.7.9.1). Catalysed by pyruvate, orthophosphate dikinase: CUV01_17835.
(3) Phosphoenolpyruvate => Oxaloacetate. Reaction R00345. No gene is listed for this step.
* Alternative to steps 2-3: Pyruvate => Oxaloacetate. ATP + Pyruvate + HCO3- <=> ADP + Orthophosphate + Oxaloacetate (R00344, EC 6.4.1.1). Catalysed by pyruvate carboxylase: CUV01_18135.
(4) Oxaloacetate => (S)-Malate. (S)-Malate + NAD+ <=> Oxaloacetate + NADH + H+ (R00342, EC 1.1.1.37). Catalysed by malate dehydrogenase: mdh (CUV01_17730).
(5) (S)-Malate <=> Fumarate. (S)-Malate <=> Fumarate + H2O (R01082, EC 4.2.1.2). Catalysed by fumarate hydratase, class II: fumC (CUV01_17465).
(6) Fumarate <=> Succinate. Quinone + Succinate <=> Hydroquinone + Fumarate (R02164, EC 1.3.5.1). Catalysed by succinate dehydrogenase flavoprotein subunit: CUV01_17680; succinate dehydrogenase iron-sulfur subunit: CUV01_17660; succinate dehydrogenase cytochrome b subunit: sdhC (CUV01_17690); succinate dehydrogenase membrane anchor subunit: sdhD (CUV01_17685).
(7) Succinate => Succinyl-CoA. ATP + Succinate + CoA <=> ADP + Orthophosphate + Succinyl-CoA (R00405, EC 6.2.1.5). Catalysed by succinyl-CoA synthetase alpha subunit: CUV01_17745; succinyl-CoA synthetase beta subunit: CUV01_17740.
(8) Succinyl-CoA => 2-Oxoglutarate. Reaction R01197. No gene is listed for this step.
(9) 2-Oxoglutarate => Isocitrate. Isocitrate + NADP+ <=> 2-Oxoglutarate + CO2 + NADPH + H+ (R00267, EC 1.1.1.42). Catalysed by isocitrate dehydrogenase: CUV01_11275.
(10) Isocitrate => cis-Aconitate. Isocitrate <=> cis-Aconitate + H2O (R01900, EC 4.2.1.3). Catalysed by aconitate hydratase: acnA (CUV01_11485).
(11) cis-Aconitate => Citrate. Citrate <=> cis-Aconitate + H2O (R01325, EC 4.2.1.3). Catalysed by aconitate hydratase: acnA.
(12) Citrate => (3S)-Citryl-CoA. Reaction R01322. No gene is listed for this step.
(13) (3S)-Citryl-CoA => Oxaloacetate + Acetyl-CoA. Reaction R00354. No gene is listed for this step.

Further reactions:
* Acetyl-CoA => Malonyl-CoA. ATP + Acetyl-CoA + HCO3- <=> ADP + Orthophosphate + Malonyl-CoA (R00742, EC 6.4.1.2). Catalysed by acetyl-CoA carboxylase, biotin carboxylase subunit: accC (CUV01_15610); acetyl-CoA carboxylase carboxyl transferase subunit alpha: CUV01_05395; acetyl-CoA carboxylase carboxyl transferase subunit beta: CUV01_05495; acetyl-CoA carboxylase biotin carboxyl carrier protein: accB (CUV01_15615).
* (S)-Methylmalonyl-CoA => (R)-Methylmalonyl-CoA. (R)-Methylmalonyl-CoA <=> (S)-Methylmalonyl-CoA (R02765, EC 5.1.99.1). Catalysed by methylmalonyl-CoA/ethylmalonyl-CoA epimerase: mce (CUV01_14635).
* (R)-Methylmalonyl-CoA <=> Succinyl-CoA (R00833, EC 5.4.99.2). Catalysed by methylmalonyl-CoA mutase: CUV01_01350.
* L-Malyl-CoA <=> Acetyl-CoA + Glyoxylate (R00473, EC 4.1.3.24). Catalysed by malyl-CoA/(S)-citramalyl-CoA lyase: CUV01_10870.
* Propanoyl-CoA => L-erythro-3-Methylmalyl-CoA. Propanoyl-CoA + Glyoxylate <=> L-erythro-3-Methylmalyl-CoA (R00934, EC 4.1.3.24). Catalysed by malyl-CoA/(S)-citramalyl-CoA lyase: CUV01_10870.
* L-erythro-3-Methylmalyl-CoA => 2-Methylfumaryl-CoA. L-erythro-3-Methylmalyl-CoA <=> 2-Methylfumaryl-CoA + H2O (R05076, EC 4.2.1.148). Catalysed by 2-methylfumaryl-CoA hydratase: CUV01_17705.
* (3S)-Citramalyl-CoA <=> Acetyl-CoA + Pyruvate (R00237, EC 4.1.3.25). Catalysed by malyl-CoA/(S)-citramalyl-CoA lyase: CUV01_10870.
* Acetoacetyl-CoA => Acetyl-CoA. 2 Acetyl-CoA <=> CoA + Acetoacetyl-CoA (R00238, EC 2.3.1.9). Catalysed by acetyl-CoA C-acetyltransferase: CUV01_06950, CUV01_07955, CUV01_09400, CUV01_12275, CUV01_18545.
* Formate + Tetrahydrofolate => 10-Formyltetrahydrofolate. Tetrahydrofolate + Formate + ATP <=> ADP + Orthophosphate + 10-Formyltetrahydrofolate (R00943, EC 6.3.4.3). Catalysed by formate--tetrahydrofolate ligase: CUV01_11515.
* 10-Formyltetrahydrofolate => 5,10-Methenyltetrahydrofolate. 5,10-Methenyltetrahydrofolate + H2O <=> 10-Formyltetrahydrofolate + H+ (R01655, EC 3.5.4.9). Catalysed by methylenetetrahydrofolate dehydrogenase (NADP+) / methenyltetrahydrofolate cyclohydrolase: CUV01_03305.
* 5,10-Methenyltetrahydrofolate => 5,10-Methylenetetrahydrofolate. 5,10-Methylenetetrahydrofolate + NADP+ <=> 5,10-Methenyltetrahydrofolate + NADPH (R01220, EC 1.5.1.5). Catalysed by methylenetetrahydrofolate dehydrogenase (NADP+) / methenyltetrahydrofolate cyclohydrolase: CUV01_03305.
* 5,10-Methylenetetrahydrofolate => 5-Methyltetrahydrofolate. 5-Methyltetrahydrofolate + NAD+ <=> 5,10-Methylenetetrahydrofolate + NADH + H+ (R07168, EC 1.5.1.54). Catalysed by methylenetetrahydrofolate reductase (NADH): CUV01_00140, metF (CUV01_02740).
* Acetyl-CoA <=> Acetyl phosphate. Acetyl-CoA + Orthophosphate <=> CoA + Acetyl phosphate (R00230, EC 2.3.1.8). Catalysed by phosphate acetyltransferase: pta (CUV01_00560).
* Acetate => Acetyl-CoA. ATP + Acetate + CoA <=> AMP + Diphosphate + Acetyl-CoA (R00235, EC 6.2.1.1). Catalysed by acetyl-CoA synthetase: CUV01_01645, acs (CUV01_12725).
